Membrane Metabolism in Thalassobaculum salexigens DSM 19539
Subsystem of EMBL GEMs Thalassobaculum salexigens DSM 19539, a genome-scale metabolic model of Thalassobaculum salexigens DSM 19539. It holds 10 reactions and 1 gene.
The model file names no subsystems; reactions are grouped by the subsystem or pathway that their identifiers have in BiGG, VMH, KEGG or MetaCyc, so a group may be only a fragment of its pathway.

- 3 H+ + (S)-Methylmalonyl-CoA + 2 NADPH + Arachidic acid => CO2 + CoA + H2O + 2 NADP+ + Methyl behenic acid in the cytosol. FASm220, encoded by WP_028794730.1.
- 3 H+ + (S)-Methylmalonyl-CoA + 2 NADPH + Methyl behenic acid => CO2 + CoA + H2O + 2 NADP+ + Dimethyl lignoceric acid in the cytosol. FASm240, encoded by WP_028794730.1.
- 3 H+ + (S)-Methylmalonyl-CoA + 2 NADPH + Dimethyl lignoceric acid => CO2 + CoA + H2O + 2 NADP+ + Tri-methyl hexacosanoate in the cytosol. FASm260, encoded by WP_028794730.1.
- 3 H+ + (S)-Methylmalonyl-CoA + 2 NADPH + Tri-methyl hexacosanoate => CO2 + CoA + H2O + 2 NADP+ + Tetra-methyl octacosanoate in the cytosol. FASm280, encoded by WP_028794730.1.
- 2 H+ + 2 Tetra-methyl octacosanoate + Phthiocerol A => 2 H2O + Phthiocerol dimycocerosate A (Mtb) in the cytosol. PDIMAS, no gene assigned.
- 5 L Glutamyl L alanine => L-Alanine + 5-Oxoproline in the cytosol. GGLUCT2, no gene assigned.
- 14 H+ + 2 Malonyl-CoA + 2 (S)-Methylmalonyl-CoA + 10 NADPH + Eicosanoyl-ACP (n-C20:0) => 2 CO2 + 4 CoA + 5 H2O + 10 NADP+ + Phthiocerol precursor bound ACP in the cytosol. PREPTHS, no gene assigned.
- H2O + Phthiocerol precursor bound ACP => Acyl carrier protein + H+ + Phthiocerol precursor in the cytosol. PREPHACPH, no gene assigned.
- H+ + Phthiocerol precursor => CO2 + Phthiodolone in the cytosol. PHTHDLS, no gene assigned.
- S-Adenosyl-L-methionine + NADPH + Phthiodolone => S-Adenosyl-L-homocysteine + NADP+ + Phthiocerol A in the cytosol. PHTHS, no gene assigned.